Target: Dok5
Organism: Rattus norvegicus (translated from human by orthology)
Evidence: text mining, prediction, high-throughput screens or automatic expansion of pathway diagrams; not curated as such by hand
Identifier: A0A8I6A882

Text-mined or predicted regulation:
A6K6Z2 represses transcription of Dok5 [ExTRI, GEREDB; PMID 19800350]
Foxa1 regulates transcription of Dok5 [PAZAR, DoRothEA confidence D; PMID 21572391]
Transcription factors without a cited paper, each regulates transcription of Dok5: A0A8I5ZMQ8 [ENCODE-proximal, PAZAR, DoRothEA confidence D]; A0A8I6APA0, A6HB98, A6HC66, Arnt, Bmal1, Brf2, Clock, Etv6, Ncoa2, Ncoa3, Nme2, Nr5a2, Pou4f2, Znf143 [ReMap, DoRothEA confidence D]; A6IHU9, Egr1, Gata3, Tp53 [PAZAR, DoRothEA confidence D]; Esr1 [JASPAR, PAZAR, ReMap, DoRothEA confidence B]; Myc [ENCODE-proximal]; Tfap2c [PAZAR, ReMap, DoRothEA confidence B]